Bile acid biosynthesis in Chrysolophus pictus

Class: Lipid metabolism. Proteins placed by automatic annotation (unreviewed entries).

Member: cholesterol 7alpha-monooxygenase (EC 1.14.14.23). Genes: ENSCPIG00010011376.1 (A0A8C3LRL2)
  cholesterol + reduced [NADPH--hemoprotein reductase] + O2 = 7alpha-hydroxycholesterol + oxidized [NADPH--hemoprotein reductase] + H2O + H(+) [RHEA:21812]
